UDP-N-acetyl-alpha-D-glucosamine biosynthesis in Texcoconibacillus texcoconensis

Class: Nucleotide-sugar biosynthesis. Proteins placed by automatic annotation (unreviewed entries).

Sub-pathway: UDP-N-acetyl-alpha-D-glucosamine from N-acetyl-alpha-D-glucosamine 1-phosphate
Step 1 of 1: UDP-N-acetylglucosamine diphosphorylase (EC 2.7.7.23); glucosamine-1-phosphate N-acetyltransferase (EC 2.3.1.157). Genes: glmU (HNQ41_003131, A0A840QUE0)
  N-acetyl-alpha-D-glucosamine 1-phosphate + UTP + H(+) = UDP-N-acetyl-alpha-D-glucosamine + diphosphate [RHEA:13509]
  alpha-D-glucosamine 1-phosphate + acetyl-CoA = N-acetyl-alpha-D-glucosamine 1-phosphate + CoA + H(+) [RHEA:13725]
